calcium transport pathway
Rattus rattus, Rat Genome Database Pathway Ontology annotations

Calcium is pumped into organelles or out of the cell by pumps and exchangers to maintain the low calcium concentration necessary for cell viability. Many type of channels, some calcium-selective, others of lower selectivity or calcium-permeant, allow for the flow of calcium from external sources or internal stores into the cell to initiate many signaling events. The movement of calcium ions, which controls and maintains the calcium gradient, and calcium signaling, which the gradient promotes, are inextricably connected in the fabric of calcium homeostasis.

Identifier: PW:0001139
Parent terms: is a metal ion transport pathway; part of calcium homeostasis pathway
Evidence codes: ISO sequence orthology

Genes annotated directly (54):
- Atp2a1 (ATPase sarcoplasmic/endoplasmic reticulum Ca2+ transporting 1): ISO PMID:19789383
- Atp2a2 (ATPase sarcoplasmic/endoplasmic reticulum Ca2+ transporting 2): ISO PMID:19789383
- Atp2a3 (ATPase sarcoplasmic/endoplasmic reticulum Ca2+ transporting 3): ISO PMID:19789383
- Atp2b1 (ATPase plasma membrane Ca2+ transporting 1): ISO PMID:19789383
- Atp2b2 (ATPase plasma membrane Ca2+ transporting 2): ISO PMID:19789383
- Atp2b3 (ATPase plasma membrane Ca2+ transporting 3): ISO PMID:19789383
- Atp2b4 (ATPase plasma membrane Ca2+ transporting 4): ISO PMID:19789383
- Atp2c1 (ATPase secretory pathway Ca2+ transporting 1): ISO PMID:19789383
- Atp2c2 (ATPase secretory pathway Ca2+ transporting 2): ISO PMID:19789383
- Cacna1a (calcium voltage-gated channel subunit alpha1 A): ISO PMID:21746798
- Cacna1b (calcium voltage-gated channel subunit alpha1 B): ISO PMID:21746798
- Cacna1c (calcium voltage-gated channel subunit alpha1 C): ISO PMID:21746798
- Cacna1d (calcium voltage-gated channel subunit alpha1 D): ISO PMID:21746798
- Cacna1e (calcium voltage-gated channel subunit alpha1 E): ISO PMID:21746798
- Cacna1f (calcium voltage-gated channel subunit alpha1 F): ISO PMID:21746798
- Cacna1g (calcium voltage-gated channel subunit alpha1 G): ISO PMID:21746798
- Cacna1h (calcium voltage-gated channel subunit alpha1 H): ISO PMID:21746798
- Cacna1i (calcium voltage-gated channel subunit alpha1 I): ISO PMID:21746798
- Cacnb1 (calcium voltage-gated channel auxiliary subunit beta 1): ISO PMID:21746798
- Cacnb2 (calcium voltage-gated channel auxiliary subunit beta 2): ISO PMID:21746798
- Cacnb3 (calcium voltage-gated channel auxiliary subunit beta 3): ISO PMID:21746798
- Cacnb4 (calcium voltage-gated channel auxiliary subunit beta 4): ISO PMID:21746798
- Cnga1 (cyclic nucleotide gated channel subunit alpha 1): ISO PMID:12087135
- Cnga2 (cyclic nucleotide gated channel subunit alpha 2): ISO PMID:12087135
- Cnga3 (cyclic nucleotide gated channel subunit alpha 3): ISO PMID:12087135
- Cnga4 (cyclic nucleotide gated channel subunit alpha 4): ISO PMID:12087135
- Cngb1 (cyclic nucleotide gated channel subunit beta 1): ISO PMID:12087135
- Cngb3 (cyclic nucleotide gated channel subunit beta 3): ISO PMID:12087135
- Itpr1 (inositol 1,4,5-trisphosphate receptor type 1): ISO PMID:19133301
- Itpr2 (inositol 1,4,5-trisphosphate receptor type 2): ISO PMID:19133301
- Itpr3 (inositol 1,4,5-trisphosphate receptor type 3): ISO PMID:19133301
- Mcoln1 (mucolipin TRP cation channel 1): ISO PMID:20716668
- Mcu (mitochondrial calcium uniporter): ISO PMID:22850819
- Orai1 (ORAI calcium release-activated calcium modulator 1): ISO PMID:22914293
- Orai2 (ORAI calcium release-activated calcium modulator 2): ISO PMID:22914293
- Orai3 (ORAI calcium release-activated calcium modulator 3): ISO PMID:22914293
- Ryr1 (ryanodine receptor 1): ISO PMID:20961976
- Ryr2 (ryanodine receptor 2): ISO PMID:20961976
- Ryr3 (ryanodine receptor 3): ISO PMID:20961976
- Slc24a1 (solute carrier family 24 member 1): ISO PMID:17716241
- Slc24a2 (solute carrier family 24 member 2): ISO PMID:17716241
- Slc24a3 (solute carrier family 24 member 3): ISO PMID:17716241
- Slc24a4 (solute carrier family 24 member 4): ISO PMID:17716241
- Slc24a5 (solute carrier family 24 member 5): ISO PMID:17716241
- Slc8a1 (solute carrier family 8 member A1): ISO PMID:17716241
- Slc8a2 (solute carrier family 8 member A2): ISO PMID:17716241
- Slc8a3 (solute carrier family 8 member A3): ISO PMID:17716241
- Slc8b1 (solute carrier family 8 member B1): ISO PMID:22850819
- Stim1 (stromal interaction molecule 1): ISO PMID:22914293
- Stim2 (stromal interaction molecule 2): ISO PMID:22914293
- Tpcn1 (two pore segment channel 1): ISO PMID:20018950
- Tpcn2 (two pore segment channel 2): ISO PMID:20018950
- Trpv5 (transient receptor potential cation channel subfamily V member 5): ISO PMID:20716668
- Trpv6 (transient receptor potential cation channel subfamily V member 6): ISO PMID:20716668
